One subsystem of KBase model GCF_000223905.1, a genome-scale metabolic model of Haloarcula hispanica ATCC 33960: 11 reactions and 10 genes.
The model file names no subsystems; reactions are grouped by the subsystem or pathway that their identifiers have in BiGG, VMH, KEGG or MetaCyc, so a group may be only a fragment of its pathway.

1. ATP:pantothenate 4'-phosphotransferase, EC 2.7.1.33
   ATP + PAN ⇌ ADP + H+ + 4-phosphopantothenate  (cytosol)
   Genes: HAH_RS10735

2. (R)-4'-Phosphopantothenate:L-cysteine ligase, EC 6.3.2.5
   CTP + L-Cysteine + 4-phosphopantothenate → PPi + CMP + 2 H+ + (R)-4'-Phosphopantothenoyl-L-cysteine  (cytosol)
   Genes: coaBC

3. N-[(R)-4'-Phosphopantothenoyl]-L-cysteine carboxy-lyase, EC 4.1.1.36
   H+ + (R)-4'-Phosphopantothenoyl-L-cysteine → CO2 + Phosphopantetheine  (cytosol)
   Genes: coaBC

4. ATP:pantetheine-4'-phosphate adenylyltransferase, EC 2.7.7.3
   ATP + Phosphopantetheine ⇌ PPi + Dephospho-CoA  (cytosol)
   Genes: HAH_RS07325 and HAH_RS13350

5. ATP:dephospho-CoA 3'-phosphotransferase, EC 2.7.1.24
   ATP + Dephospho-CoA → ADP + CoA + H+  (cytosol)
   Genes: HAH_RS01975 and HAH_RS01970

6. (R)-4'-Phosphopantothenate:L-cysteine ligase, EC 6.3.2.5, 6.3.2.51
   ATP + L-Cysteine + 4-phosphopantothenate → PPi + AMP + 2 H+ + (R)-4'-Phosphopantothenoyl-L-cysteine  (cytosol)
   Genes: coaBC

7. (R)-Pantoate:NADP+ 2-oxidoreductase, EC 1.1.1.169
   NADP + Pantoate ⇌ NADPH + H+ + 2-Dehydropantoate  (cytosol)
   Genes: ilvC or HAH_RS01550

8. 5,10-Methylenetetrahydrofolate:3-methyl-2-oxobutanoate hydroxymethyltransferase, EC 2.1.2.11
   H2O + 3-Methyl-2-oxobutanoate + 5-10-Methylenetetrahydrofolate ⇌ Tetrahydrofolate + 2-Dehydropantoate  (cytosol)
   Genes: panB

9. 2,3-Dihydroxy-3-methylbutanoate:NADP+ oxidoreductase (isomerizing), EC 1.1.1.86
   NADPH + H+ + ALCTT ⇌ NADP + 2,3-Dihydroxy-isovalerate  (cytosol)
   Genes: ilvC

10. 2,3-Dihydroxy-3-methylbutanoate hydro-lyase, EC 4.2.1.9
   2,3-Dihydroxy-isovalerate → H2O + 3-Methyl-2-oxobutanoate  (cytosol)
   Genes: ilvD

11. CoA:apo-[acyl-carrier-protein] pantetheinephosphotransferase, EC 2.7.8.-, 2.7.8.7
   CoA + apo-ACP → Adenosine 3-5-bisphosphate + ACP  (cytosol)

Genes: coaBC, ilvD, HAH_RS01975, HAH_RS01970, HAH_RS07325, HAH_RS13350, HAH_RS10735, ilvC, HAH_RS01550, panB

Subsystem: Pantothenate and CoA biosynthesis